Organism: Neptunomonas marina. Proteins placed by automatic annotation (unreviewed entries).

Sub-pathway: spermidine from putrescine
Step 1 of 1: spermidine synthase (EC 2.5.1.16). Genes: speE (EOE65_07905, A0A437Q8V8)
  S-adenosyl 3-(methylsulfanyl)propylamine + putrescine = S-methyl-5'-thioadenosine + spermidine + H(+) [RHEA:12721]

Pathway: spermidine biosynthesis (amine and polyamine biosynthesis) in Neptunomonas marina.
